Organism: Canis familiaris

Inferred computationally, by protein orthology, from the curated human pathway; names of forms and residue numbers follow that pathway's proteins.

Steps, following the curated links (steps without a link are placed after those that make their inputs):

1. Assembly of IFT A complex
Reaction: IFT122 + IFT43 + IFT140 + TTC21B + WDR35 + WDR19 => IFT A
Location: cilium
Where:
  IFT A = complex of IFT122, IFT140, IFT43, TTC21B, WDR35, WDR19
References, PMID: 20889716, 9852153, 19450523, 22118932, 15523559, 16435301

2. Assembly of the anterograde IFT train
Reaction: active kinesin-2 motors + IFT A + IFT B + dynein-2 => anterograde IFT trains
Location: cilium
Where:
  active kinesin-2 motors = complex of acetylated microtubule, Kinesin-2 motors
  Kinesin-2 motors = any of Kinesin-2, KIF17 dimer
  Kinesin-2 = complex of KIF3C, KIF3A, KIFAP3
  KIF17 dimer = complex of 2 KIF17
  IFT B = complex of IFT B*, IFT20
  IFT B* = complex of IFT52, IFT46, CLUAP1, IFT88, IFT56, IFT57, IFT81, IFT27, IFT80, TTC30A, IFT25, IFT74, IFT22, TRAF3IP1, IFT172
  dynein-2 = complex of DNYC2H1 dimer, 2 dynein-2 light chains, DYNC2I1, 2 DYNC2LI1, DYNC2I2
  DNYC2H1 dimer = complex of 2 Ghost homologue of DYNC2H1
  dynein-2 light chains = any of DYNLL1, DYNLL2, Homologues of DYNLRB1, DYNLRB2, DYNLT5, DYNLT2B
  Homologues of DYNLRB1 = any of A0A8I3PK56, A0A8I3PTW6
  anterograde IFT trains = complex of active kinesin-2 motors, IFT A, IFT B, dynein-2
References, PMID: 19384852, 16049494, 20530210, 19147001, 9114011, 24296415, 18304522, 15231740, 16782012, 20526328, 21936775, 8516294, 15489852, 16492809, 19805633, 8522608, 22922713, 9585417, 17574030
Leads to: step 3

3. Anterograde IFT
Reaction: anterograde IFT trains [cilium] => anterograde IFT trains [ciliary tip]
References, PMID: 18852297, 23990561, 19450523, 24596149, 17312020, 24616010
Leads to: step 4

4. The anterograde IFT train dissociates
Reaction: anterograde IFT trains [ciliary tip] => IFT A [ciliary tip] + acetylated microtubule [axonemal microtubule] + dynein-2 [ciliary tip] + IFT B [ciliary tip] + Kinesin-2 motors [ciliary tip]
References, PMID: 21427764, 19805633, 11285270, 22992454, 23945166, 25443296
Leads to: step 5

5. Assembly of the retrograde IFT train
Reaction: IFT A + active dynein-2 motors + IFT B + Kinesin-2 motors => retrograde IFT trains
Location: ciliary tip
Where:
  active dynein-2 motors = complex of acetylated microtubule, dynein-2
  retrograde IFT trains = complex of IFT A, active dynein-2 motors, IFT B, Kinesin-2 motors
References, PMID: 19720863, 25205765, 20889716, 9585416, 21427764, 9852153, 19450523, 22118932, 11285270, 22992454, 15269286, 10069812
Leads to: step 6

6. Retrograde IFT
Reaction: retrograde IFT trains [ciliary tip] => retrograde IFT trains [cilium]
References, PMID: 19450523
Leads to: step 7

7. The retrograde IFT train dissociates
Reaction: retrograde IFT trains [cilium] => acetylated microtubule [axonemal microtubule] + IFT A [cilium] + IFT B [cilium] + dynein-2 [cilium] + Kinesin-2 motors [cilium]
References, PMID: 21427764, 19450523, 11285270, 22992454

8. TRIP11:IFT20 dissociates
Reaction: IFT20:TRIP11 => TRIP11 + IFT20
Location: Golgi membrane
Where:
  IFT20:TRIP11 = complex of TRIP11, IFT20
References, PMID: 19112494, 18364699, 16775004, 18369462, 19253336

Participating genes (37): A0A8I3PK56, A0A8I3PTW6, CLUAP1, DYNC2I1, DYNC2I2, DYNC2LI1, DYNLL1, DYNLL2, DYNLRB2, DYNLT2B, DYNLT5, IFT122, IFT140, IFT172, IFT20, IFT22, IFT25, IFT27, IFT43, IFT46, IFT52, IFT56, IFT57, IFT74, IFT80, IFT81, IFT88, KIF17, KIF3A, KIF3C, KIFAP3, TRAF3IP1, TRIP11, TTC21B, TTC30A, WDR19, WDR35

These steps make up the pathway: Intraflagellar transport
Reactome R-CFA-5620924; GO: intraciliary transport involved in cilium assembly (GO:0035735)

Parent pathway: Assembly of the 9+0 primary cilium

References, PMID: 17314406, 16775004, 16049494, 19450523, 18327258, 15231740, 24296415, 16061793, 21427764, 22118932, 23945166, 16229832, 17574030